UDP-N-acetyl-alpha-D-glucosamine biosynthesis in Photobacterium aquae

Class: Nucleotide-sugar biosynthesis. Proteins placed by automatic annotation (unreviewed entries).

Sub-pathway: UDP-N-acetyl-alpha-D-glucosamine from N-acetyl-alpha-D-glucosamine 1-phosphate
Step 1 of 1: UDP-N-acetylglucosamine diphosphorylase (EC 2.7.7.23); glucosamine-1-phosphate N-acetyltransferase (EC 2.3.1.157). Genes: glmU (ABT56_20955, A0A0J1GTA4), glmU (ABT56_17210, A0A0J1GWI0)
  N-acetyl-alpha-D-glucosamine 1-phosphate + UTP + H(+) = UDP-N-acetyl-alpha-D-glucosamine + diphosphate [RHEA:13509]
  alpha-D-glucosamine 1-phosphate + acetyl-CoA = N-acetyl-alpha-D-glucosamine 1-phosphate + CoA + H(+) [RHEA:13725]
